Polypeptide chain elongation in Pararhizobium mangrovi

Class: Protein biosynthesis. Proteins placed by automatic annotation (unreviewed entries).

Other members. Genes: efp (FJU11_11445, A0A506U2U3)
